EMBL GEMs Legionella gratiana Lyon 8420412: Lipopolysaccharide Biosynthesis / Recycling
Organism: Legionella gratiana Lyon 8420412
19 reactions and 17 genes.
The model file names no subsystems; reactions are grouped by the subsystem or pathway that their identifiers have in BiGG, VMH, KEGG or MetaCyc, so a group may be only a fragment of its pathway.

- D-Arabinose 5-phosphate + H2O + Phosphoenolpyruvate -> 3-Deoxy-D-manno-octulosonate 8-phosphate + Phosphate in the cytosol. 3-deoxy -D-manno-octulosonic -acid 8-phosphate synthase (EC 2.5.1.55), encoded by WP_058498791.1.
- H2O + 3-Deoxy-D-manno-octulosonate 8-phosphate -> 3-Deoxy-D-manno-2-octulosonate + Phosphate in the cytosol. 3-deoxy-manno-octulosonate-8-phosphatase (EC 3.1.3.45), encoded by WP_058500221.1.
- CTP + 3-Deoxy-D-manno-2-octulosonate -> CMP-3-deoxy-D-manno-octulosonate + Diphosphate in the cytosol. 3-deoxy-manno-octulosonate cytidylyltransferase (EC 2.7.7.38), encoded by WP_058498573.1.
- CMP-3-deoxy-D-manno-octulosonate + 2,3,2'3'-Tetrakis(beta-hydroxymyristoyl)-D-glucosaminyl-1,6-beta-D-glucosamine 1,4'-bisphosphate -> CMP + H+ + KDO-lipid IV(A) in the cytosol. 3-deoxy-D-manno-octulosonic acid transferase (EC 2.4.99.12), encoded by WP_058497648.1.
- CMP-3-deoxy-D-manno-octulosonate + KDO-lipid IV(A) -> CMP + H+ + KDO(2)-lipid IV(A) in the cytosol. 3-deoxy-D-manno-octulosonic acid transferase (EC 2.4.99.13), encoded by WP_058497648.1.
- Dodecanoyl-ACP (n-C12:0ACP) + KDO(2)-lipid IV(A) -> Acyl carrier protein + KDO(2)-lipid IV(A) with laurate in the cytosol. Endotoxin Synthesis (lauroyl transferase) (EC 2.3.1.241), encoded by WP_058497619.1.
- (R)-3-Hydroxytetradecanoyl-[acyl-carrier protein] + UDP-N-acetyl-D-glucosamine <-> Acyl carrier protein + UDP-3-O-(3-hydroxytetradecanoyl)-N-acetylglucosamine in the cytosol. UDP-N-acetylglucosamine acyltransferase (EC 2.3.1.129), encoded by WP_058499907.1 or (WP_058499907.1 and WP_058500169.1).
- H2O + UDP-3-O-(3-hydroxytetradecanoyl)-N-acetylglucosamine -> Acetate + UDP-3-O-(3-hydroxytetradecanoyl)-D-glucosamine in the cytosol. UDP-3-O-acetylglucosamine deacetylase (EC 3.5.1.108), encoded by WP_058499850.1.
- (R)-3-Hydroxytetradecanoyl-[acyl-carrier protein] + UDP-3-O-(3-hydroxytetradecanoyl)-D-glucosamine -> Acyl carrier protein + H+ + UDP-2,3-bis(3-hydroxytetradecanoyl)glucosamine in the cytosol. UDP-3-O-(3-hydroxymyristoyl)glucosamine acyltransferase (EC 2.3.1.191), encoded by WP_058498562.1 or WP_058499905.1.
- 2,3-Bis(3-hydroxytetradecanoyl)-beta-D-glucosaminyl 1-phosphate + UDP-2,3-bis(3-hydroxytetradecanoyl)glucosamine -> H+ + Lipid A Disaccharide + UDP in the cytosol. Lipid A disaccaride synthase (EC 2.4.1.182), encoded by WP_058500189.1.
- ATP + Lipid A Disaccharide -> ADP + H+ + 2,3,2'3'-Tetrakis(beta-hydroxymyristoyl)-D-glucosaminyl-1,6-beta-D-glucosamine 1,4'-bisphosphate in the cytosol. Tetraacyldisaccharide 4'kinase (EC 2.7.1.130), encoded by WP_058498824.1.
- H2O + UDP-2,3-bis(3-hydroxytetradecanoyl)glucosamine -> 2 H+ + 2,3-Bis(3-hydroxytetradecanoyl)-beta-D-glucosaminyl 1-phosphate + UMP in the cytosol. UDP-sugar hydrolase (EC 3.6.1.54), encoded by WP_058499217.1.
- KDO(2)-lipid IV(A) with laurate + Myristoyl-ACP (n-C14:0ACP) -> Acyl carrier protein + KDO(2)-lipid (A) in the cytosol. Endotoxin Synthesis (myristoyl transferase) (EC 2.3.1.243), no gene assigned.
- ATP [cytosol] + H2O [cytosol] + KDO(2)-lipid (A) [cytosol] -> ADP [cytosol] + H+ [cytosol] + Phosphate [cytosol] + KDO(2)-lipid (A) [periplasm]. Lipid A transport via ABC system (periplasm), encoded by WP_058498823.1 or WP_058500299.1.
- KDO(2)-lipid (A) + Phosphatidylethanolamine (dihexadec-9enoyl, n-C16:1) -> 1,2-Diacyl-sn-glycerol (dihexadec-9-enoyl, n-C16:1) + Phosphoethanolamine KDO(2)-lipid (A) in the periplasm. Phosphoethanolamine transferase (c-C16:1), encoded by WP_058499580.1.
- Phosphoethanolamine KDO(2)-lipid (A) [periplasm] -> Phosphoethanolamine KDO(2)-lipid (A) [extracellular space]. Phosphoethanolamine lipid A transport via vector (periplasm to extracellular), no gene assigned.
- KDO(2)-lipid (A) + Phosphatidylethanolamine (dioctadec-11-enoyl, n-C18:1) -> 1,2-Diacyl-sn-glycerol (dioctadec-11-enoyl, n-C18:1) + Phosphoethanolamine KDO(2)-lipid (A) in the periplasm. Phosphoethanolamine transferase (c-C16:1), encoded by WP_058499580.1.
- Core oligosaccharide lipid A + H+ + Hexadecanoate (n-C16:0) -> H2O + Hepta-acylated core oligosaccharide lipid A (E. coli) in the extracellular space. Core oligosaccharide lipid A:hexadecanoate transferase (n-C16:0) (extracellular membrane), encoded by WP_058498348.1.
- H+ + Hexadecanoate (n-C16:0) + KDO(2)-lipid (A) -> H2O + Hepta-acylated KDO(2)-lipid (A) in the extracellular space. Lipid A:hexadecanoate transferase (n-C16:0) (extracellular membrane), encoded by WP_058498348.1.